Organism: Alteracholeplasma palmae J233. Proteins placed by automatic annotation (unreviewed entries).

Sub-pathway: UDP from UMP (UMPK route)
Step 1 of 1: UMP kinase (EC 2.7.4.22). Genes: pyrH (BN85402750, U4KK18)
  UMP + ATP = UDP + ADP [RHEA:24400]

Sub-pathway: CTP from UDP
Step 2 of 2: CTP synthase (glutamine hydrolyzing) (EC 6.3.4.2). Genes: pyrG (BN85414040, U4KSG2)
  UTP + L-glutamine + ATP + H2O = CTP + L-glutamate + ADP + phosphate + 2 H(+) [RHEA:26426]
  UTP + NH4(+) + ATP = CTP + ADP + phosphate + 2 H(+) [RHEA:16597]
  L-glutamine + H2O = L-glutamate + NH4(+) [RHEA:15889]

Pathway: CTP biosynthesis via de novo pathway (pyrimidine metabolism) in Alteracholeplasma palmae J233.
